RNA processing > ribonuclease activities > RNA-dependent RNase P complex > component RPP29/POP4
Salvia bowleyana, MapMan bin assignment (PLAZA 5.0)

Identifier: 16.6.3.4
Parent bin: RNA processing > ribonuclease activities > RNA-dependent RNase P complex

Genes assigned to this bin (2):
- SalBow3G2410
- SalBow3G3945
